A KEGG organism pathway
Organism: Streptomyces olivoreticuli (Prokaryotes > Bacteria > Actinomycetota > Streptomyces)
The steps and any description are KEGG's general ones. This genome's genes are matched to them by orthology.

[Reaction sequence 1]
(1) Nitrate <=> Nitrite. Nitrite + Acceptor + H2O <=> Nitrate + Reduced acceptor (R00798, EC 1.7.99.-). Catalysed by assimilatory nitrate reductase electron transfer subunit: QZH56_34230; assimilatory nitrate reductase catalytic subunit: QZH56_34235.
(2) Nitrite => Ammonia. Ammonia + 3 NAD+ + 2 H2O <=> Nitrite + 3 NADH + 3 H+ (R00787, EC 1.7.1.15). Catalysed by nitrite reductase (NADH) large subunit: nirB (QZH56_34225).

[Further reactions]
Ammonia => L-Glutamine. ATP + L-Glutamate + Ammonia <=> ADP + Orthophosphate + L-Glutamine (R00253, EC 6.3.1.2). Catalysed by glutamine synthetase: glnA (QZH56_26380), glnA (QZH56_26490), QZH56_29390, QZH56_34140.
L-Glutamate <=> Ammonia. L-Glutamate + NAD+ + H2O <=> 2-Oxoglutarate + Ammonia + NADH + H+ (R00243, EC 1.4.1.2). Catalysed by glutamate dehydrogenase: QZH56_22455.
L-Glutamate <=> Ammonia. L-Glutamate + NADP+ + H2O <=> 2-Oxoglutarate + Ammonia + NADPH + H+ (R00248, EC 1.4.1.13). Catalysed by glutamate synthase (NADPH) large chain: gltB (QZH56_27255); glutamate synthase (NADPH) small chain: QZH56_27260.
L-Glutamine => L-Glutamate. 2 L-Glutamate + NADP+ <=> L-Glutamine + 2-Oxoglutarate + NADPH + H+ (R00114, EC 1.4.1.13). Catalysed by glutamate synthase (NADPH) large chain: gltB; glutamate synthase (NADPH) small chain: QZH56_27260.
CO2 => HCO3-. HCO3- + H+ <=> CO2 + H2O (R10092, EC 4.2.1.1). Catalysed by carbonic anhydrase: QZH56_04240, QZH56_15920, QZH56_26950.
HCO3- + Cyanate => Carbamate. Cyanate + H+ + HCO3- <=> CO2 + Carbamate (R03546, EC 4.2.1.104). Catalysed by cyanate lyase: cynS (QZH56_04245).
2-Nitropropane => Nitrite. Ethylnitronate + Oxygen + Reduced FMN <=> Acetaldehyde + Nitrite + FMN + H2O (R00025, EC 1.13.12.16). Catalysed by nitronate monooxygenase: QZH56_24685.

[Other genes on the map]
QZH56_34215: MFS transporter [K02575]

This pathway is Nitrogen metabolism - Streptomyces olivoreticuli.
KEGG pathway sov00910
Class: Metabolism > Energy metabolism
